Paraburkholderia_fungorum_MAG_05_testmultiplegenomes (TheMEMOLab/SalmonMicrobialGenomeAtlas_SMGA): Arginine and proline metabolism
Organism: Paraburkholderia fungorum
39 reactions and 71 genes.
The model file names no subsystems; reactions are grouped by the subsystem or pathway that their identifiers have in BiGG, VMH, KEGG or MetaCyc, so a group may be only a fragment of its pathway.

- H2O + 3 H+ + Allophanate → 2 CO2 + 2 Ammonium in the cytosol. urea 1 carboxylate amidohydrolase (EC 3.5.1.54), encoded by (Paraburkholderia_fungorum_MAG_05__testmultiplegenomes.RAST.CDS.8810 or Paraburkholderia_fungorum_MAG_05__testmultiplegenomes.RAST.CDS.3031) or (Paraburkholderia_fungorum_MAG_05__testmultiplegenomes.RAST.CDS.7100 and Paraburkholderia_fungorum_MAG_05__testmultiplegenomes.RAST.CDS.7101).
- H+ + L-Arginine → CO2 + Agmatine in the cytosol. L arginine carboxy lyase agmatine forming (EC 4.1.1.19), encoded by Paraburkholderia_fungorum_MAG_05__testmultiplegenomes.RAST.CDS.1293.
- H2O + Agmatine → Urea + Putrescine in the cytosol. Agmatine amidinohydrolase (EC 3.5.3.11), encoded by Paraburkholderia_fungorum_MAG_05__testmultiplegenomes.RAST.CDS.5285 or Paraburkholderia_fungorum_MAG_05__testmultiplegenomes.RAST.CDS.3365.
- H2O + 4gubut ⇌ Urea + 4-Aminobutanoate in the cytosol. 4 Guanidinobutanoate amidinohydrolase (EC 3.5.3.7), encoded by Paraburkholderia_fungorum_MAG_05__testmultiplegenomes.RAST.CDS.1313.
- H2O + Gamma-glutamyl-gamma aminobutyric acid ⇌ L-Glutamate + 4-Aminobutanoate in the cytosol. 4 Glutamylaminobutanoate amidohydrolase (EC 3.5.1.94), encoded by Paraburkholderia_fungorum_MAG_05__testmultiplegenomes.RAST.CDS.5280.
- ATP + L-Glutamate → ADP + L-Glutamate 5-phosphate in the cytosol. ATP L glutamate 5 phosphotransferase (EC 2.7.2.11), encoded by Paraburkholderia_fungorum_MAG_05__testmultiplegenomes.RAST.CDS.3423.
- H+ + NADPH + L-Glutamate 5-phosphate → Phosphate + NADP+ + L-Glutamate 5-semialdehyde in the cytosol. L glutamate 5 semialdehyde NADP plus 5 oxidoreductase phosphorylating (EC 1.2.1.41), encoded by Paraburkholderia_fungorum_MAG_05__testmultiplegenomes.RAST.CDS.3152.
- H2O + NAD+ + L-Glutamate 5-semialdehyde → 2 H+ + NADH + L-Glutamate in the cytosol. L Glutamate 5 semialdehyde NAD plus oxidoreductase (EC 1.2.1.88, 1.5.1.12), encoded by Paraburkholderia_fungorum_MAG_05__testmultiplegenomes.RAST.CDS.6977.
- L-Glutamate + Acetyl-CoA → H+ + CoA + N-Acetyl-L-glutamate in the cytosol. acetyl CoA L glutamate N acetyltransferase (EC 2.3.1.1), encoded by (Paraburkholderia_fungorum_MAG_05__testmultiplegenomes.RAST.CDS.3437 or Paraburkholderia_fungorum_MAG_05__testmultiplegenomes.RAST.CDS.2494) or (Paraburkholderia_fungorum_MAG_05__testmultiplegenomes.RAST.CDS.4396 or Paraburkholderia_fungorum_MAG_05__testmultiplegenomes.RAST.CDS.8939 or Paraburkholderia_fungorum_MAG_05__testmultiplegenomes.RAST.CDS.769 or Paraburkholderia_fungorum_MAG_05__testmultiplegenomes.RAST.CDS.4642 or Paraburkholderia_fungorum_MAG_05__testmultiplegenomes.RAST.CDS.3887 or Paraburkholderia_fungorum_MAG_05__testmultiplegenomes.RAST.CDS.6051 or Paraburkholderia_fungorum_MAG_05__testmultiplegenomes.RAST.CDS.4028 or Paraburkholderia_fungorum_MAG_05__testmultiplegenomes.RAST.CDS.3029) or Paraburkholderia_fungorum_MAG_05__testmultiplegenomes.RAST.CDS.4053.
- L-Glutamate + N2-Acetyl-L-ornithine ⇌ N-Acetyl-L-glutamate + Ornithine in the cytosol. N2 Acetyl L ornithine L glutamate N acetyltransferase (EC 2.3.1.35), encoded by Paraburkholderia_fungorum_MAG_05__testmultiplegenomes.RAST.CDS.3437.
- ATP + N-Acetyl-L-glutamate ⇌ ADP + N-Acetyl-L-glutamyl 5-phosphate in the cytosol. ATP N acetyl L glutamate 5 phosphotransferase (EC 2.7.2.8), encoded by Paraburkholderia_fungorum_MAG_05__testmultiplegenomes.RAST.CDS.9174.
- H+ + NADPH + N-Acetyl-L-glutamyl 5-phosphate → Phosphate + NADP+ + N-Acetyl-L-glutamate 5-semialdehyde in the cytosol. N acetyl L glutamate 5 semialdehyde NADP plus 5 oxidoreductase phosphrylating (EC 1.2.1.38), encoded by Paraburkholderia_fungorum_MAG_05__testmultiplegenomes.RAST.CDS.6874 or Paraburkholderia_fungorum_MAG_05__testmultiplegenomes.RAST.CDS.4674.
- 2-Oxoglutarate + N2-Acetyl-L-ornithine ⇌ L-Glutamate + N-Acetyl-L-glutamate 5-semialdehyde in the cytosol. N2 Acetyl L ornithine 2 oxoglutarate aminotransferase (EC 2.6.1.11), encoded by Paraburkholderia_fungorum_MAG_05__testmultiplegenomes.RAST.CDS.4992.
- H2O + N2-Succinyl-L-glutamate ⇌ L-Glutamate + Succinate in the cytosol. N succinyl L glutamate amidohydrolase (EC 3.5.1.96), encoded by Paraburkholderia_fungorum_MAG_05__testmultiplegenomes.RAST.CDS.1432.
- 2-Oxoglutarate + N2-Succinyl-L-ornithine ⇌ L-Glutamate + N2-Succinyl-L-glutamate 5-semialdehyde in the cytosol. N2 succinyl L ornithine 2 oxoglutarate 5 aminotransferase (EC 2.6.1.13, 2.6.1.81), encoded by Paraburkholderia_fungorum_MAG_05__testmultiplegenomes.RAST.CDS.1427.
- H2O + NAD+ + N2-Succinyl-L-glutamate 5-semialdehyde → 2 H+ + NADH + N2-Succinyl-L-glutamate in the cytosol. N succinyl L glutamate 5 semialdehyde NAD plus oxidoreductase (EC 1.2.1.-, 1.2.1.71), encoded by Paraburkholderia_fungorum_MAG_05__testmultiplegenomes.RAST.CDS.1430.
- H2O + N2-Acetyl-L-ornithine ⇌ Acetate + Ornithine in the cytosol. N2 Acetyl L ornithine amidohydrolase (EC 3.5.1.14, 3.5.1.16), encoded by Paraburkholderia_fungorum_MAG_05__testmultiplegenomes.RAST.CDS.5164.
- H2O + Naccitr_L ⇌ Acetate + L-Citrulline in the cytosol. N acetyl L citrulline amidohydrolase (EC 3.5.1.16), encoded by Paraburkholderia_fungorum_MAG_05__testmultiplegenomes.RAST.CDS.5164.
- H+ + Ornithine → CO2 + Putrescine in the cytosol. L ornithine carboxy lyase putrescine forming (EC 4.1.1.17), encoded by Paraburkholderia_fungorum_MAG_05__testmultiplegenomes.RAST.CDS.1293.
- Ornithine → Ammonium + L-Proline in the cytosol. L ornithine ammonia lyase cyclizing L proline forming (EC 4.3.1.12), encoded by Paraburkholderia_fungorum_MAG_05__testmultiplegenomes.RAST.CDS.6085 or Paraburkholderia_fungorum_MAG_05__testmultiplegenomes.RAST.CDS.2021 or Paraburkholderia_fungorum_MAG_05__testmultiplegenomes.RAST.CDS.1189.
- NAD+ + L-Proline ⇌ 2 H+ + NADH + 1-Pyrroline-5-carboxylate in the cytosol. L Proline NAD plus 5 oxidoreductase (EC 1.5.1.2), encoded by Paraburkholderia_fungorum_MAG_05__testmultiplegenomes.RAST.CDS.6252.
- NADP+ + L-Proline ⇌ 2 H+ + NADPH + 1-Pyrroline-5-carboxylate in the cytosol. L Proline NADP plus 5 oxidoreductase (EC 1.5.1.2), encoded by Paraburkholderia_fungorum_MAG_05__testmultiplegenomes.RAST.CDS.6252.
- FAD + L-Proline ⇌ FADH2 + 1-Pyrroline-5-carboxylate in the cytosol. Proline dehydrogenase (EC 1.5.99.8), encoded by Paraburkholderia_fungorum_MAG_05__testmultiplegenomes.RAST.CDS.3989 or (Paraburkholderia_fungorum_MAG_05__testmultiplegenomes.RAST.CDS.6977 or Paraburkholderia_fungorum_MAG_05__testmultiplegenomes.RAST.CDS.3644).
- O2 + 2-Oxoglutarate + L-Proline → CO2 + Succinate + Trans 4 Hydroxy L proline in the cytosol. L Proline 2 oxoglutarate oxygen oxidoreductase 4 hydroxylating (EC 1.14.11.2, 1.14.11.57), encoded by Paraburkholderia_fungorum_MAG_05__testmultiplegenomes.RAST.CDS.5118 or Paraburkholderia_fungorum_MAG_05__testmultiplegenomes.RAST.CDS.3842.
- Trans 4 Hydroxy L proline ⇌ 4hpro_D in the cytosol. trans 4 Hydroxy L proline 2 epimerase (EC 5.1.1.8), encoded by Paraburkholderia_fungorum_MAG_05__testmultiplegenomes.RAST.CDS.7153.
- O2 + 4hpro_D → H+ + Hydrogen peroxide + 1p4h2cbxl in the cytosol. cis 4 Hydroxy D proline oxygen oxidoreductase deaminating (EC 1.4.3.3), encoded by Paraburkholderia_fungorum_MAG_05__testmultiplegenomes.RAST.CDS.7154.
- Carbamoyl phosphate + Ornithine → H+ + Phosphate + L-Citrulline in the cytosol. Carbamoyl phosphate L ornithine carbamoyltransferase (EC 2.1.3.3), encoded by Paraburkholderia_fungorum_MAG_05__testmultiplegenomes.RAST.CDS.5069.
- L-Glutamate 5-semialdehyde → H2O + H+ + 1-Pyrroline-5-carboxylate in the cytosol. R03314, encoded by unknown gene.
- Succinyl-CoA + L-Arginine → H+ + CoA + N2-Succinyl-L-arginine in the cytosol. succinyl CoA L arginine N2 succinyltransferase (EC 2.3.1.109), encoded by Paraburkholderia_fungorum_MAG_05__testmultiplegenomes.RAST.CDS.1428 or Paraburkholderia_fungorum_MAG_05__testmultiplegenomes.RAST.CDS.1429.
- 2 H2O + 2 H+ + N2-Succinyl-L-arginine → CO2 + 2 Ammonium + N2-Succinyl-L-ornithine in the cytosol. N2 succinyl L arginine iminohydrolase decarboxylating (EC 2.6.1.69, 3.5.3.23), encoded by Paraburkholderia_fungorum_MAG_05__testmultiplegenomes.RAST.CDS.1431.
- H2O + 2 H+ + ncptrc → CO2 + Ammonium + Putrescine in the cytosol. N Carbamoylputrescine amidohydrolase (EC 3.5.1.53), encoded by Paraburkholderia_fungorum_MAG_05__testmultiplegenomes.RAST.CDS.8861.
- H2O + NADP+ + 4-Aminobutanal → 2 H+ + NADPH + 4-Aminobutanoate in the cytosol. 4 Aminobutyraldehyde NAD plus oxidoreductase (EC 1.2.1.3), encoded by Paraburkholderia_fungorum_MAG_05__testmultiplegenomes.RAST.CDS.9015 or Paraburkholderia_fungorum_MAG_05__testmultiplegenomes.RAST.CDS.7078 or Paraburkholderia_fungorum_MAG_05__testmultiplegenomes.RAST.CDS.6796 or Paraburkholderia_fungorum_MAG_05__testmultiplegenomes.RAST.CDS.7493 or Paraburkholderia_fungorum_MAG_05__testmultiplegenomes.RAST.CDS.5939 or Paraburkholderia_fungorum_MAG_05__testmultiplegenomes.RAST.CDS.1497 or Paraburkholderia_fungorum_MAG_05__testmultiplegenomes.RAST.CDS.8172 or Paraburkholderia_fungorum_MAG_05__testmultiplegenomes.RAST.CDS.4783 or Paraburkholderia_fungorum_MAG_05__testmultiplegenomes.RAST.CDS.1691 or Paraburkholderia_fungorum_MAG_05__testmultiplegenomes.RAST.CDS.8157 or Paraburkholderia_fungorum_MAG_05__testmultiplegenomes.RAST.CDS.4095 or Paraburkholderia_fungorum_MAG_05__testmultiplegenomes.RAST.CDS.3706 or Paraburkholderia_fungorum_MAG_05__testmultiplegenomes.RAST.CDS.3984 or Paraburkholderia_fungorum_MAG_05__testmultiplegenomes.RAST.CDS.5611 or Paraburkholderia_fungorum_MAG_05__testmultiplegenomes.RAST.CDS.9469 or Paraburkholderia_fungorum_MAG_05__testmultiplegenomes.RAST.CDS.8875 or Paraburkholderia_fungorum_MAG_05__testmultiplegenomes.RAST.CDS.1349 or Paraburkholderia_fungorum_MAG_05__testmultiplegenomes.RAST.CDS.7555 or Paraburkholderia_fungorum_MAG_05__testmultiplegenomes.RAST.CDS.851.
- Ammonium + 2 5 Dioxopentanoate → H2O + H+ + 1p4h2cbxl in the cytosol. 1 Pyrroline 4 hydroxy 2 carboxylate aminohydrolase decyclizing (EC 3.5.4.22), encoded by Paraburkholderia_fungorum_MAG_05__testmultiplegenomes.RAST.CDS.7152.
- H2O + NAD+ + 4-Aminobutanal → 2 H+ + NADH + 4-Aminobutanoate in the cytosol. 4 aminobutanal NAD plus 1 oxidoreductase (EC 1.2.1.-, 1.2.1.19, 1.2.1.3), encoded by Paraburkholderia_fungorum_MAG_05__testmultiplegenomes.RAST.CDS.9469 or Paraburkholderia_fungorum_MAG_05__testmultiplegenomes.RAST.CDS.8875 or Paraburkholderia_fungorum_MAG_05__testmultiplegenomes.RAST.CDS.5611 or Paraburkholderia_fungorum_MAG_05__testmultiplegenomes.RAST.CDS.851 or Paraburkholderia_fungorum_MAG_05__testmultiplegenomes.RAST.CDS.7555 or Paraburkholderia_fungorum_MAG_05__testmultiplegenomes.RAST.CDS.1349 or Paraburkholderia_fungorum_MAG_05__testmultiplegenomes.RAST.CDS.3706 or Paraburkholderia_fungorum_MAG_05__testmultiplegenomes.RAST.CDS.4095 or Paraburkholderia_fungorum_MAG_05__testmultiplegenomes.RAST.CDS.3984 or Paraburkholderia_fungorum_MAG_05__testmultiplegenomes.RAST.CDS.5939 or Paraburkholderia_fungorum_MAG_05__testmultiplegenomes.RAST.CDS.8157 or Paraburkholderia_fungorum_MAG_05__testmultiplegenomes.RAST.CDS.8172 or Paraburkholderia_fungorum_MAG_05__testmultiplegenomes.RAST.CDS.1691 or Paraburkholderia_fungorum_MAG_05__testmultiplegenomes.RAST.CDS.4783 or Paraburkholderia_fungorum_MAG_05__testmultiplegenomes.RAST.CDS.1497 or Paraburkholderia_fungorum_MAG_05__testmultiplegenomes.RAST.CDS.7078 or Paraburkholderia_fungorum_MAG_05__testmultiplegenomes.RAST.CDS.9015 or Paraburkholderia_fungorum_MAG_05__testmultiplegenomes.RAST.CDS.7493 or Paraburkholderia_fungorum_MAG_05__testmultiplegenomes.RAST.CDS.6796.
- O2 + D-Proline → H+ + Hydrogen peroxide + 1-Pyrroline-2-carboxylate in the cytosol. D Proline oxygen oxidoreductase (EC 1.4.3.3), encoded by Paraburkholderia_fungorum_MAG_05__testmultiplegenomes.RAST.CDS.7154.
- H2O + H+ + Creatinine ⇌ Ammonium + methhydntn in the cytosol. Creatinine iminohydrolase (EC 3.5.4.1, 3.5.4.21), encoded by Paraburkholderia_fungorum_MAG_05__testmultiplegenomes.RAST.CDS.2477 or Paraburkholderia_fungorum_MAG_05__testmultiplegenomes.RAST.CDS.2511.
- H2O + 4 Guanidinobutanamide → Ammonium + 4gubut in the cytosol. 4 Guanidinobutanamide amidohydrolase (EC 3.5.1.4), encoded by Paraburkholderia_fungorum_MAG_05__testmultiplegenomes.RAST.CDS.6931 or Paraburkholderia_fungorum_MAG_05__testmultiplegenomes.RAST.CDS.7522.
- H2O + NAD+ + Gamma-glutamyl-gamma-butyraldehyde → 2 H+ + NADH + Gamma-glutamyl-gamma aminobutyric acid in the cytosol. R07417 (EC 1.2.1.-), encoded by Paraburkholderia_fungorum_MAG_05__testmultiplegenomes.RAST.CDS.5284.
- H2O + NADP+ + Gamma-glutamyl-gamma-butyraldehyde → 2 H+ + NADPH + Gamma-glutamyl-gamma aminobutyric acid in the cytosol. R07418 (EC 1.2.1.-), encoded by Paraburkholderia_fungorum_MAG_05__testmultiplegenomes.RAST.CDS.5284.

Genes: Paraburkholderia_fungorum_MAG_05__testmultiplegenomes.RAST.CDS.8810, Paraburkholderia_fungorum_MAG_05__testmultiplegenomes.RAST.CDS.3031, Paraburkholderia_fungorum_MAG_05__testmultiplegenomes.RAST.CDS.7100, Paraburkholderia_fungorum_MAG_05__testmultiplegenomes.RAST.CDS.7101, Paraburkholderia_fungorum_MAG_05__testmultiplegenomes.RAST.CDS.3423, Paraburkholderia_fungorum_MAG_05__testmultiplegenomes.RAST.CDS.6977, Paraburkholderia_fungorum_MAG_05__testmultiplegenomes.RAST.CDS.3437, Paraburkholderia_fungorum_MAG_05__testmultiplegenomes.RAST.CDS.2494, Paraburkholderia_fungorum_MAG_05__testmultiplegenomes.RAST.CDS.4396, Paraburkholderia_fungorum_MAG_05__testmultiplegenomes.RAST.CDS.8939, Paraburkholderia_fungorum_MAG_05__testmultiplegenomes.RAST.CDS.769, Paraburkholderia_fungorum_MAG_05__testmultiplegenomes.RAST.CDS.4642, Paraburkholderia_fungorum_MAG_05__testmultiplegenomes.RAST.CDS.3887, Paraburkholderia_fungorum_MAG_05__testmultiplegenomes.RAST.CDS.6051, Paraburkholderia_fungorum_MAG_05__testmultiplegenomes.RAST.CDS.4028, Paraburkholderia_fungorum_MAG_05__testmultiplegenomes.RAST.CDS.3029, Paraburkholderia_fungorum_MAG_05__testmultiplegenomes.RAST.CDS.4053, Paraburkholderia_fungorum_MAG_05__testmultiplegenomes.RAST.CDS.1432, Paraburkholderia_fungorum_MAG_05__testmultiplegenomes.RAST.CDS.1293, Paraburkholderia_fungorum_MAG_05__testmultiplegenomes.RAST.CDS.5164, Paraburkholderia_fungorum_MAG_05__testmultiplegenomes.RAST.CDS.6085, Paraburkholderia_fungorum_MAG_05__testmultiplegenomes.RAST.CDS.2021, Paraburkholderia_fungorum_MAG_05__testmultiplegenomes.RAST.CDS.1189, Paraburkholderia_fungorum_MAG_05__testmultiplegenomes.RAST.CDS.1428, Paraburkholderia_fungorum_MAG_05__testmultiplegenomes.RAST.CDS.1429, Paraburkholderia_fungorum_MAG_05__testmultiplegenomes.RAST.CDS.8861, Paraburkholderia_fungorum_MAG_05__testmultiplegenomes.RAST.CDS.5285, Paraburkholderia_fungorum_MAG_05__testmultiplegenomes.RAST.CDS.3365, Paraburkholderia_fungorum_MAG_05__testmultiplegenomes.RAST.CDS.6252, Paraburkholderia_fungorum_MAG_05__testmultiplegenomes.RAST.CDS.5118, Paraburkholderia_fungorum_MAG_05__testmultiplegenomes.RAST.CDS.3842, Paraburkholderia_fungorum_MAG_05__testmultiplegenomes.RAST.CDS.5069, Paraburkholderia_fungorum_MAG_05__testmultiplegenomes.RAST.CDS.9015, Paraburkholderia_fungorum_MAG_05__testmultiplegenomes.RAST.CDS.7078, Paraburkholderia_fungorum_MAG_05__testmultiplegenomes.RAST.CDS.6796, Paraburkholderia_fungorum_MAG_05__testmultiplegenomes.RAST.CDS.7493, Paraburkholderia_fungorum_MAG_05__testmultiplegenomes.RAST.CDS.5939, Paraburkholderia_fungorum_MAG_05__testmultiplegenomes.RAST.CDS.1497, Paraburkholderia_fungorum_MAG_05__testmultiplegenomes.RAST.CDS.8172, Paraburkholderia_fungorum_MAG_05__testmultiplegenomes.RAST.CDS.4783, Paraburkholderia_fungorum_MAG_05__testmultiplegenomes.RAST.CDS.1691, Paraburkholderia_fungorum_MAG_05__testmultiplegenomes.RAST.CDS.8157, Paraburkholderia_fungorum_MAG_05__testmultiplegenomes.RAST.CDS.4095, Paraburkholderia_fungorum_MAG_05__testmultiplegenomes.RAST.CDS.3706, Paraburkholderia_fungorum_MAG_05__testmultiplegenomes.RAST.CDS.3984, Paraburkholderia_fungorum_MAG_05__testmultiplegenomes.RAST.CDS.5611, Paraburkholderia_fungorum_MAG_05__testmultiplegenomes.RAST.CDS.9469, Paraburkholderia_fungorum_MAG_05__testmultiplegenomes.RAST.CDS.8875, Paraburkholderia_fungorum_MAG_05__testmultiplegenomes.RAST.CDS.1349, Paraburkholderia_fungorum_MAG_05__testmultiplegenomes.RAST.CDS.7555, Paraburkholderia_fungorum_MAG_05__testmultiplegenomes.RAST.CDS.851, Paraburkholderia_fungorum_MAG_05__testmultiplegenomes.RAST.CDS.1313, Paraburkholderia_fungorum_MAG_05__testmultiplegenomes.RAST.CDS.7152, Paraburkholderia_fungorum_MAG_05__testmultiplegenomes.RAST.CDS.4992, Paraburkholderia_fungorum_MAG_05__testmultiplegenomes.RAST.CDS.9174, Paraburkholderia_fungorum_MAG_05__testmultiplegenomes.RAST.CDS.7154, Paraburkholderia_fungorum_MAG_05__testmultiplegenomes.RAST.CDS.2477, Paraburkholderia_fungorum_MAG_05__testmultiplegenomes.RAST.CDS.2511, Paraburkholderia_fungorum_MAG_05__testmultiplegenomes.RAST.CDS.6931, Paraburkholderia_fungorum_MAG_05__testmultiplegenomes.RAST.CDS.7522, Paraburkholderia_fungorum_MAG_05__testmultiplegenomes.RAST.CDS.7153, Paraburkholderia_fungorum_MAG_05__testmultiplegenomes.RAST.CDS.3152, Paraburkholderia_fungorum_MAG_05__testmultiplegenomes.RAST.CDS.6874, Paraburkholderia_fungorum_MAG_05__testmultiplegenomes.RAST.CDS.4674, Paraburkholderia_fungorum_MAG_05__testmultiplegenomes.RAST.CDS.1431, Paraburkholderia_fungorum_MAG_05__testmultiplegenomes.RAST.CDS.1427, Paraburkholderia_fungorum_MAG_05__testmultiplegenomes.RAST.CDS.1430, Paraburkholderia_fungorum_MAG_05__testmultiplegenomes.RAST.CDS.5284, Paraburkholderia_fungorum_MAG_05__testmultiplegenomes.RAST.CDS.5280, Paraburkholderia_fungorum_MAG_05__testmultiplegenomes.RAST.CDS.3989, Paraburkholderia_fungorum_MAG_05__testmultiplegenomes.RAST.CDS.3644